Organism: Ananas comosus
Source: MapMan bin assignment (PLAZA 5.0)

TREX/THO trafficking complex (18):
- LOC109718888 (THO complex subunit 6)
- Aco007704
- LOC109724278 (THO complex subunit 4A-like)
- Aco002981
- Aco015653
- LOC109724337 (protein MODIFIER OF SNC1 11)
- LOC109703464 (zinc finger CCCH domain-containing protein 32-like)
- Aco027930
- Aco020680
- LOC109704947 (THO complex subunit 5A-like)
- Aco010746
- Aco017363
- Aco015737
- LOC109725246 (THO complex subunit 3)
- LOC109727368 (zinc finger CCCH domain-containing protein 32-like)
- LOC109718817 (THO complex subunit 4A-like)
- LOC109728875 (THO complex subunit 7A-like)
- Aco009753

TREX-2 trafficking complex (8):
LOC109720257 LOC109725362 LOC109718306 LOC109708404 Aco004005 Aco002400 Aco009525 Aco009839

Remodeling (5):
- Aco017893
- Aco022357
- Aco022934
- Aco023492
- Aco026634

MapMan bin: RNA processing > messenger ribonucleoparticle (mRNP) export
Identifier: 16.10
Parent bin: RNA processing
Child terms with annotated genes: RNA processing > messenger ribonucleoparticle (mRNP) export > TREX/THO mRNP trafficking complex (18); RNA processing > messenger ribonucleoparticle (mRNP) export > TREX-2 mRNP trafficking complex (8); RNA processing > messenger ribonucleoparticle (mRNP) export > mRNP remodeling (5)
